# Cysteine and methionine metabolism - Lactococcus garvieae Lg2
KEGG pathway lgv00270
Organism: Lactococcus garvieae Lg2 (Prokaryotes > Bacteria > Bacilli > Lactococcus)
Projected from a reference pathway through KEGG orthologs, so not all of it need apply to this organism.
Class: Metabolism > Amino acid metabolism

Cysteine and methionine are sulfur-containing amino acids. Cysteine is synthesized from serine through different pathways in different organism groups. In bacteria and plants, cysteine is converted from serine (via acetylserine) by transfer of hydrogen sulfide. In animals, methionine-derived homocysteine is used as sulfur source and its condensation product with serine (cystathionine) is converted to cysteine. Cysteine is metabolized to pyruvate in multiple routes. Methionine is an essential amino acid, which animals cannot synthesize. In bacteria and plants, methionine is synthesized from aspartate. S-Adenosylmethionine (SAM), synthesized from methionine and ATP, is a methyl group donor in many important transfer reactions including DNA methylation for regulation of gene expression. SAM may also be used to regenerate methionine in the methionine salvage pathway.

## Cysteine biosynthesis, serine => cysteine (module M00021, complete in this genome)
1. L-Serine <=> O-Acetyl-L-serine. L-Serine + Acetyl-CoA <=> O-Acetyl-L-serine + CoA (R00586, EC 2.3.1.30). Catalysed by serine O-acetyltransferase: LCGL_1619.
2. O-Acetyl-L-serine + Hydrogen sulfide => L-Cysteine. O-Acetyl-L-serine + Hydrogen sulfide <=> L-Cysteine + Acetate (R00897, EC 2.5.1.47). Catalysed by cysteine synthase: LCGL_0329.

## Cysteine biosynthesis, methionine => cysteine (module M00609, partly present)
1. L-Methionine => S-Adenosyl-L-methionine. Orthophosphate + Diphosphate + S-Adenosyl-L-methionine <=> ATP + L-Methionine + H2O (R00177, EC 2.5.1.6). Catalysed by S-adenosylmethionine synthetase: LCGL_1659.
2. S-Adenosyl-L-methionine => S-Adenosyl-L-homocysteine. Reaction R10404. No gene is listed for this step.
3. S-Adenosyl-L-homocysteine => S-Ribosyl-L-homocysteine. S-Adenosyl-L-homocysteine + H2O <=> S-Ribosyl-L-homocysteine + Adenine (R00194, EC 3.2.2.9). Catalysed by adenosylhomocysteine nucleosidase: LCGL_1642.
4. S-Ribosyl-L-homocysteine => L-Homocysteine. S-Ribosyl-L-homocysteine <=> (S)-4,5-Dihydroxypentane-2,3-dione + L-Homocysteine (R01291, EC 4.4.1.21). Catalysed by S-ribosylhomocysteine lyase: LCGL_1835.
5. L-Homocysteine => L-Cystathionine. Reaction R10305. No gene is listed for this step.
6. L-Cystathionine <=> L-Cysteine. Reaction R01001. No gene is listed for this step.

## Further reactions
- 5'-Methylthioadenosine => 5-Methylthio-D-ribose. 5'-Methylthioadenosine + H2O <=> Adenine + 5-Methylthio-D-ribose (R01401, EC 3.2.2.9). Catalysed by adenosylhomocysteine nucleosidase: LCGL_1642.
- L-Cystathionine => L-Homocysteine. L-Cystathionine + H2O <=> L-Homocysteine + Ammonia + Pyruvate (R01286, EC 4.4.1.13). Catalysed by cysteine-S-conjugate beta-lyase: LCGL_1056; cysteine-S-conjugate beta-lyase: LCGL_0623.
- 2-Oxobutanoate <=> (S)-2-Aminobutanoate. (S)-2-Aminobutanoate + 2-Oxoglutarate <=> 2-Oxobutanoate + L-Glutamate (R10991, EC 2.6.1.42). Catalysed by branched-chain amino acid aminotransferase: LCGL_0994.
- L-Cysteine <=> Pyruvate. L-Cysteine + H2O <=> Hydrogen sulfide + Pyruvate + Ammonia (R00782, EC 4.4.1.13). Catalysed by cysteine-S-conjugate beta-lyase: LCGL_1056; cysteine-S-conjugate beta-lyase: LCGL_0623.
- 3-Sulfino-L-alanine <=> L-Alanine + Sulfur dioxide (R00863, EC 4.1.1.12). Catalysed by aspartate 4-decarboxylase: LCGL_1302.
- Mercaptopyruvate => 3-Mercaptolactate. 3-Mercaptolactate + NAD+ <=> Mercaptopyruvate + NADH + H+ (R03104, EC 1.1.1.27). Catalysed by L-lactate dehydrogenase: LCGL_0168, LCGL_0416, LCGL_1335.
- L-Cystine => Thiocysteine. L-Cystine + H2O <=> Pyruvate + Ammonia + Thiocysteine (R02408, EC 4.4.1.13). Catalysed by cysteine-S-conjugate beta-lyase: LCGL_1056; cysteine-S-conjugate beta-lyase: LCGL_0623.
- L-Serine => Dehydroalanine. L-Serine <=> Dehydroalanine + H2O (R00590, EC 4.3.1.17). Catalysed by L-serine dehydratase: LCGL_0718, LCGL_0719.
- O-Phospho-L-serine => L-Cysteine. O-Phospho-L-serine + Hydrogen sulfide <=> L-Cysteine + Orthophosphate (R07274, EC 2.5.1.47). Catalysed by cysteine synthase: LCGL_0329.
- L-Methionine S-oxide => L-Methionine. L-Methionine + Thioredoxin disulfide + H2O <=> L-Methionine S-oxide + Thioredoxin (R02025, EC 1.8.4.14). Catalysed by L-methionine (R)-S-oxide reductase: LCGL_1905.

## Modules complete in this genome
- Cysteine biosynthesis, serine => cysteine (M00021)
